1-deoxy-D-xylulose 5-phosphate biosynthesis in Ruegeria faecimaris

Class: Metabolic intermediate biosynthesis. Proteins placed by automatic annotation (unreviewed entries).

Sub-pathway: 1-deoxy-D-xylulose 5-phosphate from D-glyceraldehyde 3-phosphate and pyruvate
Step 1 of 1: 1-deoxy-D-xylulose-5-phosphate synthase (EC 2.2.1.7). Genes: dxs (SAMN06265380_12034, A0A521FDC6)
  D-glyceraldehyde 3-phosphate + pyruvate + H(+) = 1-deoxy-D-xylulose 5-phosphate + CO2 [RHEA:12605]
